Aspartate and asparagine metabolism

Organism: Bos taurus
Source: Reactome R-BTA-8963693; GO: obsolete L-amino acid metabolic process (GO:0170033)

Inferred computationally, by protein orthology, from the curated human pathway; names of forms and residue numbers follow that pathway's proteins.

Part of: Amino acid and derivative metabolism

References, PMID: 1094924, 371355

Steps, following the curated links (steps without a link are placed after those that make their inputs):

1. NAALADases hydrolyse NAAG
Equation: H2O + NAAG -> L-Glu + NAASP
Compartment: cytosol
Catalyst: NAALADases [plasma membrane], dipeptidase activity (EC 3.4.13.21, 3.4.13.19, 3.4.13.18)
Where:
  NAAG = Ac-Asp-Glu(3-)
  L-Glu = L-glutamate(1-)
  NAASP = N-acetyl-L-aspartate(2-)
  NAALADases = any of FOLH1 dimer, NAALAD2 dimer
  FOLH1 dimer = complex of 2 FOLH1
  NAALAD2 dimer = complex of 2 NAALAD2
References, PMID: 22304711, 14716746, 19678840, 16467855, 10085079
Next: step 7, step 2, step 6

2. ASPA deacetylates NAASP to acetate and L-aspartate
Equation: H2O + NAASP -> CH3COO- + L-Asp
Compartment: cytosol
Catalyst: ASPA:Zn2+ dimer, aspartoacylase activity (EC 3.5.1.15)
Where:
  CH3COO- = acetic acid
  L-Asp = L-aspartate(1-)
  ASPA:Zn2+ dimer = complex of 2 ASPA:Zn2+
  ASPA:Zn2+ = complex of ASPA, Zn2+
References, PMID: 16669630, 17194761, 17027983
Next: step 3, step 8, step 5

3. aspartate + glutamine + ATP <=> asparagine + glutamate + AMP + pyrophosphate [ASNS]
Equation: L-Gln + H2O + L-Asp + ATP -> L-Asn + PPi + L-Glu + AMP + H+
Compartment: cytosol
Catalyst: ASNS dimer, asparagine synthase (glutamine-hydrolyzing) activity (EC 6.3.5.4)
Where:
  L-Gln = L-glutamine zwitterion
  L-Asn = L-asparagine zwitterion
  ASNS dimer = complex of 2 ASNS
References, PMID: 2564390
Leads on, in another pathway, to: PPA1 hydrolyzes pyrophosphate to orthophosphate (in Cytosolic tRNA aminoacylation)

4. ASPG hydrolyses L-Asn to L-Asp
Equation: H2O + L-Asn -> L-Asp + NH4+
Compartment: cytosol
Catalyst: A0A3Q1MM30, asparaginase activity (EC 3.5.1.1)
References, PMID: 24657844
Next: step 8, step 5

5. PXLP-K259-GOT1 transaminates 2-OG and L-Asp
Equation: 2OG + L-Asp -> L-Glu + OA
Compartment: cytosol
Catalyst: PXLP-K259-GOT1 dimer, L-aspartate:2-oxoglutarate transaminase activity (EC 2.6.1.1)
Where:
  2OG = 2-oxoglutarate(2-)
  OA = oxaloacetate(2-)
  PXLP-K259-GOT1 dimer = complex of 2 PXLP-K259-GOT1
  PXLP-K259-GOT1: with N6-pyridoxal phosphate-L-lysine at 259
References, PMID: 30365304, 2241899
Follows, from another pathway: SLC25A11 exchanges 2-OG and MAL (in Malate-aspartate shuttle); Exchange of cytosolic 2-oxoadipate for mitochondrial 2-oxoglutarate (in Lysine catabolism)
Next: step 6
Leads on, in another pathway, to: PCK1 phosphorylates OA to yield PEP (in Gluconeogenesis); MDH1 reduces OA (in Malate-aspartate shuttle); ME1 tetramer decarboxylates OA to PYR (in Pyruvate metabolism); SLC25A18,22 import L-Glu, H+ (in Malate-aspartate shuttle)

6. SLC25A12,13 exchange L-Glu and L-Asp
Equation: L-Asp [mitochondrial matrix] + L-Glu [cytosol] + H+ [cytosol] -> L-Asp [cytosol] + H+ [mitochondrial matrix] + L-Glu [mitochondrial matrix]
Catalyst: SLC25A12,13 [mitochondrial inner membrane], acidic amino acid transmembrane transporter activity
Where:
  SLC25A12,13 = any of SLC25A12:Ca2+, SLC25A13:Ca2+
  SLC25A12:Ca2+ = complex of SLC25A12, Ca2+
  SLC25A13:Ca2+ = complex of SLC25A13, Ca2+
References, PMID: 35008954, 32740958, 19641205, 10642534, 12602510, 36967723, 11566871, 10369257
Follows, from another pathway: GOT2 transaminates OA and L-Glu (in Malate-aspartate shuttle)
Next: step 8, step 5
Leads on, in another pathway, to: GOT2 transaminates OA and L-Glu (in Malate-aspartate shuttle)

7. L-glutamate + oxaloacetate => 2-oxoglutarate + L-aspartate
Equation: L-Glu + OA -> 2OG + L-Asp
Compartment: cytosol
Catalyst: PXLP-K259-GOT1 dimer, L-aspartate:2-oxoglutarate transaminase activity (EC 2.6.1.1)
References, PMID: 2241899
Next: step 8
Leads on, in another pathway, to: ASS1 tetramer:NMRAL1 dimer:NADPH transforms L-Asp and L-Cit to ARSUA (in Urea cycle)

8. H(+) + L-cysteate => CO2 + taurine
Equation: GADL1 substrates + H+ -> GADL1 products + CO2
Compartment: cytosol
Catalyst: PXLP-K333-GADL1 dimer, carboxy-lyase activity (EC 4.1.1)
Where:
  GADL1 substrates = any of L-Asp, CSA, CYSA
  CSA = 3-sulfino-L-alanine(1-)
  CYSA = L-cysteate(1-)
  GADL1 products = any of b-Ala, HTAU, TAU
  b-Ala = beta-alanine zwitterion
  HTAU = hypotaurine zwitterion
  TAU = taurine zwitterion
  PXLP-K333-GADL1 dimer = complex of 2 PXLP-K333-GADL1
  PXLP-K333-GADL1: with N6-pyridoxal phosphate-L-lysine at 333
References, PMID: 22718265, 29372909, 23038267

9. GOT2 dimer transaminates L-Asp
Equation: 2OG + L-Asp -> OA + L-Glu
Compartment: mitochondrial matrix
Catalyst: GOT2 dimer, L-aspartate:2-oxoglutarate transaminase activity (EC 2.6.1.1)
Where:
  GOT2 dimer = complex of 2 PXLP-K279-GOT2
  PXLP-K279-GOT2: with N6-pyridoxal phosphate-L-lysine at 279
References, PMID: 4052435

Genes (10): A0A3Q1MM30, ASNS, ASPA, FOLH1, GADL1, GOT1, GOT2, NAALAD2, SLC25A12, SLC25A13